Th1 and Th2 cell differentiation - Mustela nigripes (black-footed ferret)
KEGG pathway mnp04658
Organism: Mustela nigripes (black-footed ferret) (Eukaryotes > Animals > Mammals > Carnivora)
The steps and any description are KEGG's general ones. This genome's genes are matched to them by orthology.
Class: Organismal Systems > Immune system

Interactions and regulation (reference wiring, genes placed by orthology)
* Key: -> activation, -| inhibition, => induced expression, =| repressed expression, --- binding, -+- dissociation, ..> indirect effect, -/- lost interaction, ... state change.
* DLL4/DLL3/DLL1 -> NOTCH3
* NOTCH3 -> the complex of MAML3/MAML2/MAML1 + RBPJ/RBPJL; the complex of NFKB1 + RELA
* the complex of NFKB1 + RELA => IFNG
* the complex of MAML3/MAML2/MAML1 + RBPJ/RBPJL => TBX21
* IFNG -> IFNGR1/IFNGR2
* IFNGR1/IFNGR2 -> STAT1
* IFNGR1/IFNGR2 --- JAK1/JAK2
* STAT1 => TBX21; IFNG; IL12RB1/IL12RB2
* IL12A/IL12B -> IL12RB1/IL12RB2
* IL12RB1/IL12RB2 -> STAT4
* IL12RB1/IL12RB2 --- JAK2; TYK2
* STAT4 => TBX21; IFNG; IL12RB1/IL12RB2
* CD4 --- LCK
* LCK -> 132021583 [ZAP70]
* 132021583 [ZAP70] -> LAT
* LAT -> PLCG1
* PLCG1 -> D-myo-Inositol 1,4,5-trisphosphate; Diacylglycerol
* Diacylglycerol -> PRKCQ
* PRKCQ -> CHUK/IKBKB/IKBKG (indirect effect)
* CHUK/IKBKB/IKBKG phosphorylates NFKBIB/NFKBIA/NFKBIE
* Calcium cation -> PPP3CC group (PPP3CC, PPP3CA, PPP3CB, PPP3R2)
* PPP3CC group -> NFATC2 group (NFATC2, NFATC1, NFATC3, 132012169 [NFATC3]) (dephosphorylation)
* NFATC2 group => TBX21; IFNG; IL12RB1/IL12RB2; GATA3; IL2RA; IL4R; IL4; IL2; IL5; IL13
* 132017201 [MHC2] group (132017201 [MHC2], 132017846 [MHC2], 132017848 [MHC2], 132017849 [MHC2], 132017850 [MHC2], 132017851 [MHC2], 132017853 [MHC2], 132017854 [MHC2], 132017861 [MHC2], 132017862 [MHC2], 132017864 [MHC2], 132017866 [MHC2], 132018592 [MHC2], 132018593 [MHC2], 132018594 [MHC2]) -> CD247
* CD247 --- 132021583 [ZAP70]
* MAPK1/MAPK3/132008541 [ERK] -> FOS (phosphorylation)
* FOS => TBX21; IFNG; IL12RB1/IL12RB2; GATA3; IL2RA; IL4R; IL4; IL2; IL5; IL13
* NFKB1/RELA -+- NFKBIB/NFKBIA/NFKBIE
* NFKB1/RELA => TBX21; IFNG; IL12RB1/IL12RB2; GATA3; IL2RA; IL4R; IL4; IL2; IL5; IL13
* IL2 -> IL2RA/IL2RB/IL2RG
* IL2RA/IL2RB/IL2RG -> STAT5A/132004115 [STAT5B]
* IL2RA/IL2RB/IL2RG --- JAK1/JAK3
* STAT5A/132004115 [STAT5B] => GATA3; IL2RA; IL4R; IL4; IL2
* MAPK14 group (MAPK14, MAPK13, MAPK11, MAPK12) -> JUN (phosphorylation)
* JUN => TBX21; IFNG; IL12RB1/IL12RB2; GATA3; IL2RA; IL4R; IL4; IL2; IL5; IL13
* MAPK10/MAPK8/MAPK9 -> JUN (phosphorylation)
* IL4 -> IL4R
* IL4R -> STAT6
* IL4R --- JAK1/JAK3
* STAT6 => GATA3; IL2RA; IL4R; IL4; IL2
* GATA3 => GATA3; IL2RA; IL4R; IL4; IL2; IL5; IL13; MAF
* GATA3 -| TBX21
* GATA3 =| IL12RB1/IL12RB2
* TBX21 => IFNG; IL12RB1/IL12RB2
* TBX21 =| GATA3; IL4
* TBX21 --- RUNX3
* JAG1/JAG2 -> NOTCH1/NOTCH2
* NOTCH1/NOTCH2 -> the complex of MAML3/MAML2/MAML1 + RBPJ/RBPJL
* the complex of MAML3/MAML2/MAML1 + RBPJ/RBPJL => GATA3; IL4
* MAF => IL2RA; IL4R; IL4

Genes
* PLCG1 (132021927): 1-phosphatidylinositol 4,5-bisphosphate phosphodiesterase gamma-1 isoform X1 [K01116; EC 3.1.4.11]
* NFKB1 (132001757): nuclear factor NF-kappa-B p105 subunit isoform X1 [K02580]
* NFKBIB (132005204): NF-kappa-B inhibitor beta isoform X1 [K02581]
* NOTCH1 (132024235): Notch 1 [K02599]
* PPP3CC (131999012): serine/threonine-protein phosphatase 2B catalytic subunit gamma isoform isoform X1 [K04348; EC 3.1.3.16]
* PPP3CA (132001718): protein phosphatase 3 catalytic subunit alpha isoform X1 [K04348; EC 3.1.3.16]
* PPP3CB (132016503): serine/threonine-protein phosphatase 2B catalytic subunit beta isoform isoform X1 [K04348; EC 3.1.3.16]
* 132008541: mitogen-activated protein kinase 1-like [K04371; EC 2.7.11.24]
* MAPK1 (132023779): mitogen-activated protein kinase 1 [K04371; EC 2.7.11.24]
* MAPK3 (132026755): mitogen-activated protein kinase 3 [K04371; EC 2.7.11.24]
* FOS (132000157): protein c-Fos [K04379]
* MAPK10 (132001060): mitogen-activated protein kinase 10 isoform X1 [K04440; EC 2.7.11.24]
* MAPK8 (132016577): mitogen-activated protein kinase 8 isoform X1 [K04440; EC 2.7.11.24]
* MAPK9 (132027429): mitogen-activated protein kinase 9 isoform X1 [K04440; EC 2.7.11.24]
* MAPK14 (132017920): mitogen-activated protein kinase 14 isoform X1 [K04441; EC 2.7.11.24]
* MAPK13 (132017921): mitogen-activated protein kinase 13 isoform X1 [K04441; EC 2.7.11.24]
* MAPK11 (132019083): mitogen-activated protein kinase 11 [K04441; EC 2.7.11.24]
* MAPK12 (132019085): mitogen-activated protein kinase 12 isoform X1 [K04441; EC 2.7.11.24]
* NFATC1 (132023704): nuclear factor of activated T-cells, cytoplasmic 1 isoform X1 [K04446]
* JAK2 (132024863): tyrosine-protein kinase JAK2 [K04447; EC 2.7.10.2]
* JUN (132000935): transcription factor Jun [K04448]
* CHUK (132016695): inhibitor of nuclear factor kappa-B kinase subunit alpha isoform X1 [K04467; EC 2.7.11.10]
* IFNG (132020570): interferon gamma [K04687]
* NFKBIA (131999888): NF-kappa-B inhibitor alpha [K04734]
* RELA (132018657): transcription factor p65 [K04735]
* IL12RB1 (132011168): interleukin-12 receptor subunit beta-1 isoform X1 [K05063]
* IL12RB2 (132000993): interleukin 12 receptor beta-2 [K05064]
* IL2RA (132020030): interleukin-2 receptor subunit alpha isoform X1 [K05068]
* IL2RB (132019255): interleukin-2 receptor subunit beta isoform X1 [K05069]
* IL2RG (132007353): cytokine receptor common subunit gamma [K05070]
* IL4R (132026795): interleukin-4 receptor subunit alpha [K05071]
* IFNGR1 (132018188): interferon gamma receptor 1 [K05132]
* IFNGR2 (132012363): interferon gamma receptor 2 [K05133]
* IL12A (132012091): interleukin-12 subunit alpha [K05406]
* IL12B (132027813): interleukin-12 subunit beta [K05425]
* IL5 (132027867): interleukin-5 [K05428]
* IL2 (132014406): interleukin-2 [K05429]
* IL4 (132027869): interleukin-4 [K05430]
* IL13 (132027868): LOW QUALITY PROTEIN: interleukin-13 [K05435]
* LCK (132001992): tyrosine-protein kinase Lck [K05856; EC 2.7.10.2]
* NFKBIE (132018011): NF-kappa-B inhibitor epsilon [K05872]
* DLL4 (131999645): delta [K06051]
* DLL3 (132006207): delta [K06051]
* DLL1 (132018472): delta [K06051]
* JAG1 (132021724): protein jagged-1 isoform X1 [K06052]
* RBPJ (132005190): recombining binding protein suppressor of hairless isoform X1 [K06053]
* RBPJL (132022440): recombining binding protein suppressor of hairless-like protein [K06053]
* MAML3 (132003210): mastermind [K06061]
* MAML2 (132025647): mastermind [K06061]
* MAML1 (132027421): mastermind [K06061]
* PPP3R2 (132025071): calcineurin subunit B type 2 [K06268]
* 132027468: T-cell surface glycoprotein CD3 delta chain [K06450]
* 132027477: T-cell surface glycoprotein CD3 epsilon chain isoform X1 [K06451]
* 132027457: T-cell surface glycoprotein CD3 gamma chain [K06452]
* CD247 (132026051): T-cell surface glycoprotein CD3 zeta chain isoform X1 [K06453]
* CD4 (132019914): T-cell surface glycoprotein CD4 isoform X1 [K06454]
* 132017201: LOW QUALITY PROTEIN: HLA class II histocompatibility antigen, DP alpha 1 chain [K06752]
* 132017846: HLA class II histocompatibility antigen, DR alpha chain [K06752]
* 132017848: LOW QUALITY PROTEIN: HLA class II histocompatibility antigen, DR alpha chain [K06752]
* 132017849: DLA class II histocompatibility antigen, DR-1 beta chain [K06752]
* 132017850: SLA class II histocompatibility antigen, DQ haplotype D alpha chain-like [K06752]
* 132017851: HLA class II histocompatibility antigen, DQ alpha 2 chain-like isoform X1 [K06752]
* 132017853: HLA class II histocompatibility antigen, DQ beta 2 chain [K06752]
* 132017854: HLA class II histocompatibility antigen, DQ beta 2 chain-like isoform X1 [K06752]
* 132017861: HLA class II histocompatibility antigen, DM beta chain isoform X1 [K06752]
* 132017862: HLA class II histocompatibility antigen, DM alpha chain isoform X1 [K06752]
* 132017864: HLA class II histocompatibility antigen, DO alpha chain [K06752]
* 132017866: HLA class II histocompatibility antigen, DP beta 1 chain-like [K06752]
* 132018592: uncharacterized protein LOC132018592 [K06752]
* 132018593: H-2 class II histocompatibility antigen, E-S beta chain-like [K06752]
* 132018594: HLA class II histocompatibility antigen, DO beta chain [K06752]
* IKBKB (132006530): inhibitor of nuclear factor kappa-B kinase subunit beta isoform X1 [K07209; EC 2.7.11.10]
* IKBKG (132006829): NF-kappa-B essential modulator isoform X1 [K07210]
* 132021583: tyrosine-protein kinase ZAP-70 isoform X1 [K07360; EC 2.7.10.2]
* LAT (132026787): LOW QUALITY PROTEIN: linker for activation of T-cells family member 1 [K07362]
* MAF (132004973): transcription factor Maf [K09035]
* RUNX3 (132001630): runt-related transcription factor 3 [K09279]
* TBX21 (132003147): T-box transcription factor TBX21 [K10166]
* JAK1 (132000969): tyrosine-protein kinase JAK1 [K11217; EC 2.7.10.2]
* JAK3 (132011164): tyrosine-protein kinase JAK3 isoform X1 [K11218; EC 2.7.10.2]
* TYK2 (132010971): non-receptor tyrosine-protein kinase TYK2 isoform X1 [K11219; EC 2.7.10.2]
* STAT1 (132013398): signal transducer and activator of transcription 1-alpha/beta [K11220]
* STAT4 (132013400): signal transducer and activator of transcription 4 isoform X1 [K11222]
* STAT5A (132004048): signal transducer and activator of transcription 5A isoform X1 [K11223]
* 132004115: signal transducer and activator of transcription 5B-like [K11224]
* STAT6 (132019824): signal transducer and activator of transcription 6 [K11225]
* NFATC2 (132022031): nuclear factor of activated T-cells, cytoplasmic 2 isoform X1 [K17332]
* NFATC3 (132005175): nuclear factor of activated T-cells, cytoplasmic 3 isoform X1 [K17333]
* 132012169: LOW QUALITY PROTEIN: nuclear factor of activated T-cells, cytoplasmic 3-like [K17333]
* GATA3 (132020047): trans-acting T-cell-specific transcription factor GATA-3 isoform X1 [K17895]
* PRKCQ (132020038): protein kinase C theta type isoform X1 [K18052; EC 2.7.11.13]
* NOTCH2 (132002121): Notch 2 [K20994]
* NOTCH3 (132011106): Notch 3 [K20995]
* JAG2 (132000323): jagged-2 [K21635]
